Organism: Setaria viridis
Source: MapMan bin assignment (PLAZA 5.0)

Genes assigned to this bin (1):
- LOC117854615 (cytidine deaminase 1)

MapMan bin: Nucleotide metabolism > pyrimidines > catabolism > cytidine deaminase
Identifier: 6.2.4.2
Parent bin: Nucleotide metabolism > pyrimidines > catabolism
